# Carbohydrate metabolism > trehalose metabolism > trehalose-6-phosphate phosphatase

Organism: Triticum aestivum
Source: MapMan bin assignment (PLAZA 5.0)

Genes assigned to this bin (31):
LOC123040967, LOC123040969, LOC123040970, LOC123041808, LOC123048990, LOC123049769, LOC123051747, LOC123052019, LOC123052020, LOC123060233, LOC123077236, LOC123103605, LOC123111822, LOC123121376, LOC123127718, LOC123127938, LOC123128341, LOC123137693, LOC123138189, LOC123141792, LOC123145030, LOC123150159, LOC123159156, LOC123166268, LOC123181612,
LOC123184974, LOC123185865, LOC123187886, LOC123187888, TraesCS2A03G0346700, TraesCS2B03G0466300

Identifier: 3.3.2
Parent bin: Carbohydrate metabolism > trehalose metabolism
